L-phenylalanine degradation in Alterirhizorhabdus solaris

Class: Amino-acid degradation. Proteins placed by automatic annotation (unreviewed entries).

Sub-pathway: acetoacetate and fumarate from L-phenylalanine
Step 1 of 6: phenylalanine 4-monooxygenase (EC 1.14.16.1). Genes: FOY91_21030 (A0A558QRG3)
  (6R)-L-erythro-5,6,7,8-tetrahydrobiopterin + L-phenylalanine + O2 = (4aS,6R)-4a-hydroxy-L-erythro-5,6,7,8-tetrahydrobiopterin + L-tyrosine [RHEA:20273]
